Gut microbiome atlas model msp_1041, a genome-scale metabolic model of unclassified Blautia (metagenomic species pangenome msp_1041): subsystems with one or two reactions
The model file names no subsystems; reactions are grouped by the subsystem or pathway that their identifiers have in BiGG, VMH, KEGG or MetaCyc, so a group may be only a fragment of its pathway.

1. Pyrophosphate phosphohydrolase, EC 3.6.1.1
   H2O + PPi => 2 Phosphate + 2 H+  (cytosol)
Subsystem: (aminomethyl)phosphonate degradation

1. Acetyl-CoA:orthophosphate acetyltransferase, EC 2.3.1.8
   Phosphate + Acetyl-CoA + H+ <=> CoA + Acetylphosphate  (cytosol)
Subsystem: Taurine and hypotaurine metabolism

1. L-threo-3-Methylaspartate carboxy-aminomethylmutase, EC 5.4.99.1
   L-threo-3-Methylaspartate <=> L-Glutamate  (cytosol)
Subsystem: C5-Branched dibasic acid metabolism

1. Superoxide:superoxide oxidoreductase, EC 1.15.1.1
   2 O2- => O2 + H2O2  (cytosol)
Subsystem: superoxide radicals degradation

1. D-Glucose-1-phosphate phosphohydrolase, EC 3.1.3.10
   H2O + Glucose-1-phosphate => Phosphate + D-Glucose + H+  (cytosol)
Subsystem: glucose and glucose-1-phosphate degradation

1. (3S)-Citryl-CoA oxaloacetate-lyase, EC 4.1.3.34
   Acetyl-CoA + Oxaloacetate => (3S)-Citryl-CoA  (cytosol)
Subsystem: Carbon fixation pathways in prokaryotes

1. L-Alanine racemase, EC 5.1.1.1
   L-Alanine <=> D-Alanine  (cytosol)
2. D-AlanineD-Alanine ligase (ADP-forming), EC 6.3.2.4
   ATP + 2 D-Alanine => ADP + Phosphate + H+ + Ala-Ala  (cytosol)
Subsystem: D-Alanine metabolism

1. (S)-3-Hydroxy-3-methylglutaryl-CoA acetoacetate-lyase, EC 4.1.3.4
   HMG-CoA <=> Acetyl-CoA + Acetoacetate  (cytosol)
2. Succinyl-CoA:3-oxo-acid CoA-transferase, EC 2.8.3.5
   Succinyl-CoA + Acetoacetate <=> Succinate + Acetoacetyl-CoA  (cytosol)
Subsystem: Synthesis and degradation of ketone bodies

1. GTP 7,8-8,9-dihydrolase, EC 3.5.4.16
   H2O + GTP => Formate + H+ + 7,8-Dihydroneopterin 3'-triphosphate  (cytosol)
Subsystem: superpathway of chorismate metabolism

1. 3'-Phospho-5'-adenylyl sulfate 3'(2')-phosphohydrolase, EC 3.1.3.7
   H2O + 3-phosphoadenylylsulfate => Phosphate + H+ + APS  (cytosol)
Subsystem: Sulfur metabolism

1. O-Acetyl-L-homoserine acetate-lyase (adding methanethiol), EC 2.5.1.49, 4.2.99.10
   MTTL + O-Acetyl-L-homoserine => Acetate + L-Methionine + H+  (cytosol)
Subsystem: S-methyl-5-thio-alpha-D-ribose 1-phosphate degradation II

1. Phosphoenolpyruvate 2,3-phosphonomutase, EC 5.4.2.9
   Phosphoenolpyruvate => H+ + 3-Phosphonopyruvate  (cytosol)
2. (2-Aminoethyl)phosphonate:pyruvate aminotransferase, EC 2.6.1.37
   Pyruvate + Ciliatine <=> L-Alanine + Phosphonoacetaldehyde  (cytosol)
Subsystem: Phosphonate and phosphinate metabolism

1. beta-Aminopropion aldehyde:NAD+ oxidoreductase, EC 1.2.1.3
   H2O + NAD + 3-Aminopropanal => NADH + 2 H+ + beta-Alanine  (cytosol)
Subsystem: beta-Alanine metabolism

1. Choline sulfate sulfohydrolase, EC 3.1.6.6
   H2O + Choline sulfate => Sulfate + H+ + Choline  (cytosol)
Subsystem: choline-O-sulfate degradation

1. D-Fructose 6-phosphate:D-glyceraldehyde-3-phosphate glycolaldehyde, EC 2.2.1.1
   D-fructose-6-phosphate + Glyceraldehyde3-phosphate <=> D-Xylulose5-phosphate + D-Erythrose4-phosphate  (cytosol)
2. Sedoheptulose 1,7-bisphosphate D-glyceraldehyde-3-phosphate-lyase, EC 4.1.2.13
   Sedoheptulose 1,7-bisphosphate <=> Glycerone-phosphate + D-Erythrose4-phosphate  (cytosol)
Subsystem: Carbon fixation in photosynthetic organisms

1. ATP:Sedoheptulose 7-phosphate 1-phosphotransferase, EC 2.7.1.11
   ATP + Sedoheptulose7-phosphate => ADP + Sedoheptulose 1,7-bisphosphate  (cytosol)
Subsystem: sedoheptulose bisphosphate bypass

1. Retinol:NAD+ oxidoreductase, EC 1.1.1.105, 1.1.1.1
   NADH + H+ + Retinal => NAD + Retinol  (cytosol)
Subsystem: Retinol metabolism

1. L-Aspartate-4-semialdehyde hydro-lyase (adding pyruvate and, EC 4.2.1.52
   Pyruvate + L-Aspartate4-semialdehyde => 2 H2O + H+ + Dihydrodipicolinate  (cytosol)
Subsystem: L-lysine biosynthesis I

1. amygdalin beta-glucosidase, EC 3.2.1.117
   H2O + (R)-Amygdalin => D-Glucose + (R)-Prunasin  (cytosol)
2. (R)-Prunasin beta-D-glucohydrolase, EC 3.2.1.118
   H2O + (R)-Prunasin => D-Glucose + Mandelonitrile  (cytosol)
Subsystem: Cyanoamino acid metabolism

1. 2-hydroxymuconic semi-aldehyde, EC 3.7.1.9
   H2O + 2-Hydroxymuconic semialdehyde => Formate + H+ + Oxopent-4-enoate  (cytosol)
2. 4-Carboxymethylbut-3-en-4-olide enol-lactonohydrolase, EC 3.1.1.24
   H2O + 3-oxoadipate-enol-lactone => H+ + 3-Oxoadipate  (cytosol)
Subsystem: Benzoate degradation

1. D-Glucuronolactone:NAD+ oxidoreductase, EC 1.2.1.3
   2 H2O + NAD + Glucurone => NADH + 3 H+ + D-Glucarate  (cytosol)
2. rxn07489, EC 3.1.3.-
   H2O + L-Galactose 1-phosphate => Phosphate + H+ + L-Galactose  (cytosol)
Subsystem: Ascorbate and aldarate metabolism

1. 4-Nitrophenyl phosphate phosphohydrolase, EC 3.1.3.1, 3.1.3.2, 3.1.3.41
   H2O + 4-Nitrophenyl phosphate => Phosphate + H+ + PNP  (cytosol)
Subsystem: Aminobenzoate degradation

1. O3-Acetyl-L-serine acetate-lyase (adding hydrogen sulfide), EC 2.5.1.47
   O-Acetyl-L-serine + Selenide <=> Acetate + H+ + Selenocysteine  (cytosol)
Subsystem: superpathway of seleno-compound metabolism

1. Estrone 3-sulfate sulfohydrolase, EC 3.1.6.1
   H2O + Estrone 3-sulfate => Sulfate + H+ + Estrone  (cytosol)
Subsystem: Steroid hormone biosynthesis

1. S-Adenosyl-L-methionine:zymosterol C-methyltransferase, EC 2.1.1.41
   S-Adenosyl-L-methionine + Zymosterol => S-Adenosyl-homocysteine + H+ + Fecosterol  (cytosol)
2. rxn07312, EC 2.1.1.41
   S-Adenosyl-L-methionine + Cycloartenol => S-Adenosyl-homocysteine + H+ + 24-Methylenecycloartanol  (cytosol)
Subsystem: Steroid biosynthesis

1. 3-Ketolactose galactohydrolase, EC 3.2.1.23
   H2O + 3-Ketolactose => beta-D-Glucose + 3-Keto-beta-D-galactose  (cytosol)
Subsystem: lactose degradation II

1. beta-D-Glucosyl-2-coumarinate glucohydrolase, EC 3.2.1.21
   H2O + beta-D-Glucosyl-2-coumarinate => D-Glucose + 2-Coumarinate  (cytosol)
2. S-adenosyl-L-methionine:caffeoyl-CoA 3-O-methyltransferase, EC 2.1.1.104
   S-Adenosyl-L-methionine + 5-Hydroxyferuloyl-CoA <=> S-Adenosyl-homocysteine + H+ + Sinapoyl-CoA  (cytosol)
Subsystem: Phenylpropanoid biosynthesis

1. 2-Hydroxy-6-oxoocta-2,4,7-trienoate formylhydrolase, EC 3.7.1.9
   H2O + 2-Hydroxy-6-oxoocta-2,4,7-trienoate => H+ + Acrylate + Oxopent-4-enoate  (cytosol)
Subsystem: Styrene degradation

1. UDP-N-acetyl-D-mannosamine:N-acetyl-beta-D-, EC 2.4.1.187
   UDP-N-acetyl-D-mannosamine + Undecaprenyl diphospho N-acetyl-glucosamine <=> UDP + N-Acetyl-beta-D-mannosaminyl-1,4-N-acetyl-D- glucosaminyldiphosphoundecaprenol  (cytosol)
Subsystem: poly(ribitol phosphate) wall teichoic acid biosynthesis I (B. subtilis)

1. FMNH2:NAD+ oxidoreductase, EC 1.5.1.29
   NADH + FMN + H+ => NAD + FMNH2  (cytosol)
2. FMNH2:NADP+ oxidoreductase, EC 1.5.1.29
   NADPH + FMN + H+ => NADP + FMNH2  (cytosol)
Subsystem: Butirosin and neomycin biosynthesis

1. N-cyclohexylformamide hydro-lyase, EC 4.2.1.103
   H+ + N-Cyclohexylformamide <=> H2O + Cyclohexyl isocyanide  (cytosol)
Subsystem: Caprolactam degradation

1. 2-Hydroxy-5-methyl-cis,cis-muconic-semialdehyde formylhydrolase, EC 3.7.1.9
   H2O + 2-Hydroxy-5-methyl-cis,cis-muconic semialdehyde => Formate + H+ + 2-Hydroxy-cis-hex-2,4-dienoate  (cytosol)
Subsystem: Xylene degradation

1. Aldehyde:NAD+ oxidoreductase, EC 1.2.1.3
   H2O + NAD + Perillaldehyde => NADH + 2 H+ + Perillic acid  (cytosol)
Subsystem: Limonene and pinene degradation

1. sedoheptulose-7-phosphate:D-glyceraldehyde-3-phosphate, EC 2.2.1.1
   ribose-5-phosphate + Aminofructose 6-phosphate => Sedoheptulose7-phosphate + Iminoerythrose 4-phosphate  (cytosol)
Subsystem: Biosynthesis of ansamycins

1. alcohol:NAD+ oxidoreductase, EC 1.1.1.1
   NADH + H+ + 1-Naphthaldehyde => NAD + 1-Naphthalenemethanol  (cytosol)
2. alcohol:NAD+ oxidoreductase, EC 1.1.1.1
   NADH + H+ + 2-Naphthaldehyde => NAD + (2-Naphthyl)methanol  (cytosol)
Subsystem: Naphthalene degradation

1. Trichloroethanol:NAD+ oxidoreductase, EC 1.1.1.1
   NADH + H+ + Chloral hydrate => H2O + NAD + Trichloroethanol  (cytosol)
Subsystem: Metabolism of xenobiotics by cytochrome P450

1. S-(hydroxymethyl)glutathione:NADP+ oxidoreductase, EC 1.1.1.284
   NADP + S-(Hydroxymethyl)glutathione => NADPH + H+ + S-Formylglutathione  (cytosol)
Subsystem: formaldehyde oxidation II (glutathione-dependent)

1. S-adenosyl-L-methionine:precorrin-1 C-methyltransferase, EC 2.1.1.107
   S-Adenosyl-homocysteine + H+ + Precorrin 2 => S-Adenosyl-L-methionine + Precorrin 1  (cytosol)
2. S-adenosyl-L-methionine:uroporphyrinogen-III C-methyltransferase, EC 2.1.1.107
   S-Adenosyl-homocysteine + H+ + Precorrin 1 => S-Adenosyl-L-methionine + UroporphyrinogenIII  (cytosol)
Subsystem: adenosylcobalamin biosynthesis II (aerobic)

1. S-(5-deoxy-D-ribos-5-yl)-L-homocysteine homocysteine-lyase, EC 4.4.1.21
   S-Ribosylhomocysteine => Homocysteine + 4-5-dihydroxy-2-3-pentanedione  (cytosol)
Subsystem: S-adenosyl-L-methionine cycle I

1. Acetyl-CoA:1-alkyl-sn-glycero-3-phosphate 2-O-acetyltransferase, EC 2.3.1.51
   Acyl-CoA + 1-Alkyl-sn-glycero-3-phosphate => CoA + 2-Acyl-1-alkyl-sn-glycero-3-phosphate  (cytosol)
2. Plasmenylethanolamine ethanolamine phosphohydrolase, EC 3.1.4.3
   H2O + H+ + Plasmenylethanolamine => Phosphoethanolamine + 1-Alkenyl-2-acylglycerol  (cytosol)
Subsystem: Ether lipid metabolism

1. UDP-3-O-(3-hydroxymyristoyl)glucosamine acyltransferase, EC 2.3.1.-
   UDP-3-O-(beta-hydroxymyristoyl)-D-glucosamine + HMA => H+ + UDP-2,3-bis(3-hydroxytetradecanoyl)glucosamine + ACP  (cytosol)
Subsystem: Lipopolysaccharide biosynthesis

1. N-Acetyl-D-galactosaminyl-(N-acetylneuraminyl)-D-galactosyl-D-, EC 3.2.1.52
   H2O + GM2 => N-Acetyl-D-chondrosamine + GM3  (cytosol)
Subsystem: Glycosphingolipid biosynthesis - ganglio series

1. Penicillin hydrolase, EC 3.5.2.6
   H2O + Penam => H+ + Penicilloic acid  (cytosol)
Subsystem: Penicillin and cephalosporin biosynthesis

1. rxn07456, EC 6.3.5.5
   2 ATP + NH3 + H2CO3 => 2 ADP + Phosphate + H+ + Carbamoylphosphate  (cytosol)
Subsystem: UREA CYCLE

1. D-Ala-D-Ala dipeptidase, EC 3.4.13.22, 3.4.17.14
   H2O + Ala-Ala <=> 2 D-Alanine  (cytosol)
Subsystem: vancomycin resistance I

1. rxn07573, EC 1.1.1.-
   NADPH + H+ + 3-Oxostearoyl-CoA => NADP + 3-Hydroxystearoyl-CoA  (cytosol)
Subsystem: Biosynthesis of unsaturated fatty acids

1. octanoyl-[acp]:protein N6-octanoyltransferase, EC 2.3.1.181
   Octanoyl-ACP + Apoprotein => H+ + ACP + Protein N6-(octanoyl)lysine  (cytosol)
Subsystem: Lipoic acid metabolism

1. UDP-N-acetylglucosamine:undecaprenylphosphate N-acetylglucosamine -1-phosphate transferase, EC 2.7.8.33
   UDP-N-acetylglucosamine + Undecaprenylphosphate <=> UMP + Undecaprenyl diphospho N-acetyl-glucosamine  (cytosol)
Subsystem: enterobacterial common antigen biosynthesis

1. enoyl-[acyl-carrier-protein] reductase (NADH) (n-C16:0), EC 1.3.1.9
   NADH + H+ + (2E)-Hexadecenoyl-[acp] => NAD + Palmitoyl-ACP  (cytosol)
Subsystem: superpathway of fatty acid biosynthesis II (plant)

1. ketol-acid reductoisomerase (2-Acetolactate), EC 1.1.1.86
   NADPH + H+ + 2-Aceto-2-hydroxybutanoate => NADP + 2,3-Dihydroxy-3-methylvalerate  (cytosol)
Subsystem: superpathway of branched chain amino acid biosynthesis

1. stearoyl-glycerol-3-phosphate O-acyltransferase, EC 2.3.1.15
   Glycerol-3-phosphate + strcoa => CoA + 1-octadecanoyl-sn-glycerol 3-phosphate  (cytosol)
Subsystem: superpathway of phospholipid biosynthesis I (bacteria)

1. rxn11510, EC 2.7.1.-
   ATP + fructoselysine => ADP + Fructoselysine 6-phosphate  (cytosol)
Subsystem: fructoselysine and psicoselysine degradation

1. 2-dehydro-L-idonate:NADP+ 5-oxidoreductase, EC 1.1.1.274
   NADP + L-Sorbosonate <=> NADPH + H+ + 2,5-diketo-D-gluconate  (cytosol)
Subsystem: ketogluconate metabolism

1. ATP synthase (four protons for one ATP) (periplasm), EC 3.6.3.14, 7.1.2.2
   ADP [cytosol] + Phosphate [cytosol] + 4 H+ [extracellularC] => H2O [cytosol] + ATP [cytosol] + 3 H+ [cytosol]
Subsystem: ATP biosynthesis

1. 4-Methyl-2-oxopentanoate:NAD+ oxidoreductase, EC 1.2.1.25
   ADP + Phosphate + Isovaleryl-CoA => ATP + CoA + Isovaleric acid  (cytosol)
Subsystem: L-leucine degradation I